Protoheme biosynthesis in Mucilaginibacter ginsenosidivorans

Class: Porphyrin-containing compound metabolism. Proteins placed by automatic annotation (unreviewed entries).

Sub-pathway: protoheme from protoporphyrin-IX
Step 1 of 1: protoporphyrin ferrochelatase (EC 4.98.1.1); coproporphyrin ferrochelatase (EC 4.99.1.9). Genes: hemH (FRZ54_09060, A0A5B8UV28)
  heme b + 2 H(+) = protoporphyrin IX + Fe(2+) [RHEA:22584]
  Fe-coproporphyrin III + 2 H(+) = coproporphyrin III + Fe(2+) [RHEA:49572]
